Coenzyme metabolism > pyridoxalphosphate biosynthesis > pyridoxal 5'-phosphate synthase complex > synthase component
Hordeum vulgare, MapMan bin assignment (PLAZA 5.0)

Identifier: 7.7.1.1
Parent bin: Coenzyme metabolism > pyridoxalphosphate biosynthesis > pyridoxal 5'-phosphate synthase complex

Genes assigned to this bin (2):
- Horvu_MOREX_4H01G178100
- Horvu_MOREX_2H01G390400
